Gut microbiome atlas model msp_0737: Fatty Acid Degradation
Organism: unclassified Clostridiales Family XIII. Incertae Sedis (metagenomic species pangenome msp_0737)
5 reactions.
The model file names no subsystems; reactions are grouped by the subsystem or pathway that their identifiers have in BiGG, VMH, KEGG or MetaCyc, so a group may be only a fragment of its pathway.

1. Acetyl-CoA:acetyl-CoA C-acetyltransferase (rxn00178), EC 2.3.1.16, 2.3.1.9
   CoA + Acetoacetyl-CoA => 2 Acetyl-CoA  (cytosol)

2. (S)-3-Hydroxybutanoyl-CoA hydro-lyase (rxn02167), EC 4.2.1.17
   (S)-3-Hydroxybutyryl-CoA <=> H2O + Crotonyl-CoA  (cytosol)

3. Butanoyl-CoA:oxygen 2-oxidoreductase (rxn00872), EC 1.3.3.6, 1.3.99.2, 1.3.99.3, 1.3.99.-
   Crotonyl-CoA + FADH2 => FAD + Butyryl-CoA  (cytosol)

4. Hexanoyl-CoA:(acceptor) 2,3-oxidoreductase (rxn03251), EC 1.3.3.6, 1.3.99.2, 1.3.99.3, 1.3.99.13, 1.3.99.-
   FADH2 + (2E)-Hexenoyl-CoA => FAD + Hexanoyl-CoA  (cytosol)

5. Rubredoxin:NAD+ oxidoreductase (rxn06071), EC 1.18.1.1, 1.18.1.4
   NAD + Reduced rubredoxin <=> NADH + H+ + Oxidized rubredoxin  (cytosol)